A KEGG organism pathway
Organism: Citrobacter youngae (Prokaryotes > Bacteria > Enterobacteria > Citrobacter)
Genes are placed on KEGG's reference pathway by orthology. The organism may not use every step.

[Genes]
- lacZ (CD187_18645): beta-D-galactosidase [K01190; EC 3.2.1.23]
- CD187_03135: beta-galactosidase subunit alpha [K12111; EC 3.2.1.23]
- CD187_03130: beta-galactosidase subunit beta [K12112]

The pathway described above: Other glycan degradation - Citrobacter youngae
KEGG pathway cyo00511
Class: Metabolism > Glycan biosynthesis and metabolism
